EMBL GEMs Actinomyces ruminicola KPR 7B: Cofactor and Prosthetic Group Biosynthesis
Organism: Actinomyces ruminicola KPR 7B
82 reactions and 67 genes.
The model file names no subsystems; reactions are grouped by the subsystem or pathway that their identifiers have in BiGG, VMH, KEGG or MetaCyc, so a group may be only a fragment of its pathway.

- 4-amino-4-deoxychorismate => 4-Aminobenzoate + H+ + Pyruvate in the cytosol. 4-aminobenzoate synthase (EC 4.1.3.38), encoded by WP_092611630.1.
- 4-Aminobenzoate + 6-hydroxymethyl-dihydropterin pyrophosphate => Dihydropteroate + Diphosphate in the cytosol. Dihydropteroate synthase (EC 2.5.1.15), encoded by WP_092606599.1.
- ATP + Dihydropteroate + L-Glutamate => ADP + 7,8-Dihydrofolate + H+ + Phosphate in the cytosol. Dihydrofolate synthase (EC 6.3.2.17), encoded by WP_092608450.1.
- 7,8-Dihydrofolate + H+ + Nicotinamide adenine dinucleotide phosphate - reduced <=> Nicotinamide adenine dinucleotide phosphate + 5,6,7,8-Tetrahydrofolate in the cytosol. Dihydrofolate reductase (EC 1.5.1.3), encoded by WP_092537990.1.
- Glyceraldehyde 3-phosphate + H+ + Pyruvate => CO2 + 1-deoxy-D-xylulose 5-phosphate in the cytosol. 1-deoxy-D-xylulose 5-phosphate synthase (EC 2.2.1.7), encoded by WP_092611503.1.
- 1-deoxy-D-xylulose 5-phosphate + H+ + Nicotinamide adenine dinucleotide phosphate - reduced => 2-C-methyl-D-erythritol 4-phosphate + Nicotinamide adenine dinucleotide phosphate in the cytosol. 1-deoxy-D-xylulose reductoisomerase (EC 1.1.1.267), encoded by WP_092608378.1.
- 2-C-methyl-D-erythritol 4-phosphate + CTP + H+ => 4-(cytidine 5'-diphospho)-2-C-methyl-D-erythritol + Diphosphate in the cytosol. 2-C-methyl-D-erythritol 4-phosphate cytidylyltransferase (EC 2.7.7.60), encoded by WP_092609500.1.
- 4-(cytidine 5'-diphospho)-2-C-methyl-D-erythritol + ATP => 2-phospho-4-(cytidine 5'-diphospho)-2-C-methyl-D-erythritol + ADP + H+ in the cytosol. 4-(cytidine 5'-diphospho)-2-C-methyl-D-erythritol kinase (EC 2.7.1.148), encoded by WP_092612752.1.
- 2-phospho-4-(cytidine 5'-diphospho)-2-C-methyl-D-erythritol => 2-C-methyl-D-erythritol 2,4-cyclodiphosphate + CMP in the cytosol. 2-C-methyl-D-erythritol 2,4-cyclodiphosphate synthase (EC 4.6.1.12), encoded by WP_092607072.1.
- 2-C-methyl-D-erythritol 2,4-cyclodiphosphate + Nicotinamide adenine dinucleotide - reduced => 1-hydroxy-2-methyl-2-(E)-butenyl 4-diphosphate + H2O + Nicotinamide adenine dinucleotide in the cytosol. 2C-methyl-D-erythritol 2,4 cyclodiphosphate dehydratase, encoded by WP_092531865.1.
- H+ + 1-hydroxy-2-methyl-2-(E)-butenyl 4-diphosphate + Nicotinamide adenine dinucleotide - reduced => Dimethylallyl diphosphate + H2O + Nicotinamide adenine dinucleotide in the cytosol. 1-hydroxy-2-methyl-2-(E)-butenyl 4-diphosphate reductase (dmpp) (EC 1.17.1.2), encoded by WP_092536272.1 or WP_092611147.1.
- Dimethylallyl diphosphate + Isopentenyl diphosphate => Geranyl diphosphate + Diphosphate in the cytosol. Dimethylallyltranstransferase (EC 2.5.1.1), encoded by WP_092607597.1 or WP_092609894.1.
- Geranyl diphosphate + Isopentenyl diphosphate => Farnesyl diphosphate + Diphosphate in the cytosol. Geranyltranstransferase (EC 2.5.1.10), encoded by WP_092607597.1 or WP_092610919.1.
- Farnesyl diphosphate + 5 Isopentenyl diphosphate => All-trans-Octaprenyl diphosphate + 5 Diphosphate in the cytosol. Octaprenyl pyrophosphate synthase (EC 2.5.1.90), encoded by WP_092607597.1.
- 1,4-Dihydroxy-2-naphthoate + All-trans-Octaprenyl diphosphate => 2-Demethylmenaquinone 8 + CO2 + H+ + Diphosphate in the cytosol. 1,4-dihydroxy-2-naphthoate octaprenyltransferase, encoded by WP_092611096.1.
- H+ + 1-hydroxy-2-methyl-2-(E)-butenyl 4-diphosphate + Nicotinamide adenine dinucleotide - reduced => H2O + Isopentenyl diphosphate + Nicotinamide adenine dinucleotide in the cytosol. 1-hydroxy-2-methyl-2-(E)-butenyl 4-diphosphate reductase (ipdp) (EC 1.17.1.2), encoded by WP_092536272.1 or WP_092611147.1.
- 1-deoxy-D-xylulose 5-phosphate + Nicotinamide adenine dinucleotide + O-Phospho-4-hydroxy-L-threonine => CO2 + H+ + 2 H2O + Nicotinamide adenine dinucleotide - reduced + Pyridoxine 5'-phosphate + Phosphate in the cytosol. Pyridoxine 5'-phosphate synthase, no gene assigned.
- O2 + Pyridoxine 5'-phosphate => Hydrogen peroxide + Pyridoxal 5'-phosphate in the cytosol. Pyridoxine 5'-phosphate oxidase (EC 1.4.3.5), encoded by WP_092607950.1.
- D-Alanine + Pyridoxal 5'-phosphate => Pyridoxamine 5'-phosphate + Pyruvate in the cytosol. D-alanine transaminase, no gene assigned.
- H2O + Pyridoxamine 5'-phosphate => Phosphate + Pyridoxamine in the cytosol. Hypothetical enyme (EC 3.1.3.74), encoded by WP_092608453.1.
- ATP + Pyridoxamine => ADP + H+ + Pyridoxamine 5'-phosphate in the cytosol. Pyridoxamine kinase (EC 2.7.1.35), no gene assigned.
- H2O + O2 + Pyridoxamine 5'-phosphate => Hydrogen peroxide + Ammonium + Pyridoxal 5'-phosphate in the cytosol. Pyridoxamine 5'-phosphate oxidase (EC 1.4.3.5), encoded by WP_092607950.1.
- L-Aspartate + H+ => Beta-Alanine + CO2 in the cytosol. Aspartate 1-decarboxylase (EC 4.1.1.15), encoded by WP_092537790.1.
- Beta-Alanine + ATP + (R)-Pantoate => AMP + H+ + (R)-Pantothenate + Diphosphate in the cytosol. Pantothenate synthase (EC 6.3.2.1), encoded by WP_092606593.1 or WP_092608920.1.
- ATP + (R)-Pantothenate => D-4'-Phosphopantothenate + ADP + H+ in the cytosol. Pantothenate kinase (EC 2.7.1.33), encoded by WP_092607956.1.
- D-4'-Phosphopantothenate + CTP + L-Cysteine => N-((R)-4-Phosphopantothenoyl)-L-cysteine + CMP + H+ + Diphosphate in the cytosol. Phosphopantothenate-cysteine ligase (EC 6.3.2.5), encoded by WP_092609077.1.
- N-((R)-4-Phosphopantothenoyl)-L-cysteine + H+ => CO2 + Pantetheine 4'-phosphate in the cytosol. Phosphopantothenoylcysteine decarboxylase (EC 4.1.1.36), encoded by WP_092609077.1.
- ATP + H+ + Pantetheine 4'-phosphate => Dephospho-CoA + Diphosphate in the cytosol. Pantetheine-phosphate adenylyltransferase (EC 2.7.7.3), encoded by WP_092610280.1.
- ATP + Dephospho-CoA => ADP + Coenzyme A + H+ in the cytosol. Dephospho-CoA kinase (EC 2.7.1.24), encoded by WP_092609142.1.
- D-Ribulose 5-phosphate => 3,4-dihydroxy-2-butanone 4-phosphate + Formate + H+ in the cytosol. 3,4-Dihydroxy-2-butanone-4-phosphate synthase (EC 4.1.99.12), encoded by WP_092609675.1.
- 4-(1-D-Ribitylamino)-5-aminouracil + 3,4-dihydroxy-2-butanone 4-phosphate => 6,7-Dimethyl-8-(1-D-ribityl)lumazine + 2 H2O + Phosphate in the cytosol. Riboflavin synthase (EC 2.5.1.78), encoded by WP_092609672.1 and WP_092609678.1.
- 2 6,7-Dimethyl-8-(1-D-ribityl)lumazine => 4-(1-D-Ribitylamino)-5-aminouracil + Riboflavin in the cytosol. Riboflavin synthase (EC 2.5.1.9), encoded by WP_092609672.1 and WP_092609678.1.
- ATP + Riboflavin => ADP + FMN + H+ in the cytosol. Riboflavin kinase (EC 2.7.1.26), encoded by WP_092537900.1 or WP_092608333.1.
- ATP + FMN + H+ => Flavin adenine dinucleotide oxidized + Diphosphate in the cytosol. FMN adenylyltransferase (EC 2.7.7.2), encoded by WP_092608333.1.
- FMN + H+ + Nicotinamide adenine dinucleotide phosphate - reduced => Reduced FMN + Nicotinamide adenine dinucleotide phosphate in the cytosol. FMN reductase (EC 1.5.1.39), encoded by WP_092610996.1.
- D-Erythrose 4-phosphate + H2O + Nicotinamide adenine dinucleotide <=> 4-Phospho-D-erythronate + 2 H+ + Nicotinamide adenine dinucleotide - reduced in the cytosol. Erythrose 4-phosphate dehydrogenase (EC 1.2.1.72), no gene assigned.
- 4-Phospho-D-erythronate + Nicotinamide adenine dinucleotide <=> H+ + Nicotinamide adenine dinucleotide - reduced + 2-Oxo-3-hydroxy-4-phosphobutanoate in the cytosol. Erythronate 4-phosphate (4per) dehydrogenase (EC 1.1.1.290), no gene assigned.
- L-Glutamate + 2-Oxo-3-hydroxy-4-phosphobutanoate <=> 2-Oxoglutarate + O-Phospho-4-hydroxy-L-threonine in the cytosol. O-Phospho-4-hydroxy-L-threonine:2-oxoglutarate aminotransferase (EC 2.6.1.52), encoded by WP_092607348.1.
- 2-Oxoglutarate + H+ + Thiamine diphosphate => CO2 + Succinate semialdehyde-thiamin diphosphate anion in the cytosol. 2-oxoglutarate decarboxylase (EC 4.1.1.71), encoded by WP_092611123.1.
- Isochorismate + Succinate semialdehyde-thiamin diphosphate anion => 2-Succinyl-6-hydroxy-2,4-cyclohexadiene-1-carboxylate + Pyruvate + Thiamine diphosphate in the cytosol. 2-succinyl-6-hydroxy-2,4-cyclohexadiene 1-carboxylate synthase, encoded by WP_092611123.1.
- 2-Succinyl-6-hydroxy-2,4-cyclohexadiene-1-carboxylate => H2O + O-Succinylbenzoate in the cytosol. O-succinylbenzoate-CoA synthase (EC 4.2.1.113), encoded by WP_092611173.1.
- ATP + Coenzyme A + O-Succinylbenzoate => AMP + Diphosphate + O-Succinylbenzoyl-CoA in the cytosol. O-succinylbenzoate-CoA ligase (EC 6.2.1.26), encoded by WP_092611165.1.
- O-Succinylbenzoyl-CoA => Coenzyme A + 1,4-Dihydroxy-2-naphthoate in the cytosol. Naphthoate synthase (EC 4.1.3.36), encoded by WP_092611114.1.
- H2O + Thiamine diphosphate => H+ + Phosphate + Thiamin monophosphate in the cytosol. Thiamin pyrophosphatase (EC 3.6.1.15), encoded by WP_092533656.1.
- ATP + Thiamin monophosphate => ADP + Thiamine diphosphate in the cytosol. Thiamine-phosphate kinase (EC 2.7.4.16), encoded by WP_092610293.1.
- Flavin adenine dinucleotide oxidized + H+ + Nicotinamide adenine dinucleotide - reduced => Flavin adenine dinucleotide reduced + Nicotinamide adenine dinucleotide in the cytosol. FAD reductase (EC 1.5.1.45), encoded by WP_092610049.1.
- Fe2+ + Protoporphyrin => 2 H+ + Protoheme in the cytosol. Ferrochelatase (EC 4.99.1.1), encoded by WP_092607172.1.
- Oxidized glutathione + H+ + Nicotinamide adenine dinucleotide phosphate - reduced <=> 2 Reduced glutathione + Nicotinamide adenine dinucleotide phosphate in the cytosol. Glutathione oxidoreductase (EC 1.8.1.7), no gene assigned.
- GTP + H2O => 2-Amino-4-hydroxy-6-(erythro-1,2,3-trihydroxypropyl)dihydropteridine triphosphate + Formate + H+ in the cytosol. GTP cyclohydrolase I (EC 3.5.4.16), encoded by WP_092537810.1.
- 2-Amino-4-hydroxy-6-(erythro-1,2,3-trihydroxypropyl)dihydropteridine triphosphate + H2O => Dihydroneopterin monophosphate + H+ + Diphosphate in the cytosol. Dihydroneopterin triphosphate pyrophosphatase (EC 3.6.1.67), encoded by WP_092606952.1 or WP_092608207.1.
- Dihydroneopterin monophosphate + H2O => Dihydroneopterin + Phosphate in the cytosol. Dihydroneopterin monophosphate dephosphorylase (EC 3.6.1.-), encoded by WP_092608207.1 or WP_092610302.1.
- Dihydroneopterin <=> 6-hydroxymethyl dihydropterin + Glycolaldehyde in the cytosol. Dihydroneopterin aldolase reversible (EC 4.1.2.25), encoded by WP_092606596.1.
- 6-hydroxymethyl dihydropterin + ATP => 6-hydroxymethyl-dihydropterin pyrophosphate + AMP + H+ in the cytosol. 6-hydroxymethyl-dihydropterin pyrophosphokinase (EC 2.7.6.3), encoded by WP_092606596.1.
- GTP + 3 H2O => 2,5-Diamino-6-(ribosylamino)-4-(3H)-pyrimidinone 5'-phosphate + Formate + 2 H+ + Diphosphate in the cytosol. GTP cyclohydrolase II (25drapp) (EC 3.5.4.25), encoded by WP_092609675.1.
- 2,5-Diamino-6-(ribosylamino)-4-(3H)-pyrimidinone 5'-phosphate + H+ + H2O => 5-Amino-6-(5'-phosphoribosylamino)uracil + Ammonium in the cytosol. Diaminohydroxyphosphoribosylaminopryrimidine deaminase (25drapp) (EC 3.5.4.26), no gene assigned.
- 5-Amino-6-(5'-phosphoribosylamino)uracil + H+ + Nicotinamide adenine dinucleotide phosphate - reduced => 5-Amino-6-(5'-phosphoribitylamino)uracil + Nicotinamide adenine dinucleotide phosphate in the cytosol. 5-amino-6-(5-phosphoribosylamino)uracil reductase (EC 1.1.1.193), no gene assigned.
- 5-Amino-6-(5'-phosphoribitylamino)uracil + H2O => 4-(1-D-Ribitylamino)-5-aminouracil + Phosphate in the cytosol. Pyrimidine phosphatase (EC 3.1.3.-), no gene assigned.
- ATP + GTP => AMP + Guanosine 3'-diphosphate 5'-triphosphate + H+ in the cytosol. GTP diphosphokinase (EC 2.7.6.5), encoded by WP_092611564.1.
- Guanosine 3'-diphosphate 5'-triphosphate + H2O => H+ + Phosphate + Guanosine 3',5'-bis(diphosphate) in the cytosol. Guanosine-5'-triphosphate,3'-diphosphate diphosphatase (EC 3.6.1.40), encoded by WP_092610868.1.
- H2O + Guanosine 3',5'-bis(diphosphate) => GDP + Diphosphate in the cytosol. Guanosine-3',5'-bis(diphosphate) 3'-diphosphatase (EC 3.1.7.2), no gene assigned.
- 4-Methyl-5-(2-hydroxyethyl)-thiazole + ATP => 4-Methyl-5-(2-phosphoethyl)-thiazole + ADP + H+ in the cytosol. Hydroxyethylthiazole kinase (EC 2.7.1.50), encoded by WP_092610049.1.
- 2-Methyl-4-amino-5-hydroxymethylpyrimidine diphosphate + 4-Methyl-5-(2-phosphoethyl)-thiazole + H+ => Diphosphate + Thiamin monophosphate in the cytosol. Thiamine-phosphate diphosphorylase (EC 2.5.1.3), encoded by WP_092609899.1.
- 4-Amino-5-hydroxymethyl-2-methylpyrimidine + ATP => 4-Amino-2-methyl-5-phosphomethylpyrimidine + ADP + H+ in the cytosol. Hydroxymethylpyrimidine kinase (ATP) (EC 2.7.1.49), encoded by WP_092607292.1 or WP_092609902.1.
- 4-Amino-2-methyl-5-phosphomethylpyrimidine + ATP => 2-Methyl-4-amino-5-hydroxymethylpyrimidine diphosphate + ADP in the cytosol. Phosphomethylpyrimidine kinase (EC 2.7.4.7), encoded by WP_092607292.1 or WP_092609902.1.
- 2-Methyl-4-amino-5-hydroxymethylpyrimidine diphosphate + H2O => 4-Amino-2-methyl-5-phosphomethylpyrimidine + H+ + Phosphate in the cytosol. 2-Methyl-4-amino-5-hydroxymethylpyrimidine diphosphatase, encoded by WP_092533656.1 or WP_092609144.1.
- Chorismate <=> Isochorismate in the cytosol. Isochorismate synthase (EC 5.4.4.2), encoded by WP_092608043.1.
- 3-Methyl-2-oxobutanoate + H2O + 5,10-Methylenetetrahydrofolate => 2-Dehydropantoate + 5,6,7,8-Tetrahydrofolate in the cytosol. 3-methyl-2-oxobutanoate hydroxymethyltransferase (EC 2.1.2.11), encoded by WP_092611466.1.
- 2-Dehydropantoate + H+ + Nicotinamide adenine dinucleotide phosphate - reduced => Nicotinamide adenine dinucleotide phosphate + (R)-Pantoate in the cytosol. 2-dehydropantoate 2-reductase (EC 1.1.1.169), encoded by WP_092532290.1.
- H2O + Nicotinamide adenine dinucleotide => AMP + 2 H+ + NMN in the cytosol. NAD diphosphatase (EC 3.6.1.9), encoded by WP_092611184.1 or WP_092611244.1.
- ATP + H+ + NMN => Nicotinamide adenine dinucleotide + Diphosphate in the cytosol. Nicotinamide-nucleotide adenylyltransferase (EC 2.7.7.18), no gene assigned.
- ATP + Nicotinamide adenine dinucleotide => ADP + H+ + Nicotinamide adenine dinucleotide phosphate in the cytosol. NAD kinase (EC 2.7.1.23), encoded by WP_092536459.1.
- H2O + Nicotinamide => Nicotinate + Ammonium in the cytosol. Nicotinamidase (EC 3.5.1.19), encoded by WP_092606865.1.
- ATP + H2O + Nicotinate + 5-Phospho-alpha-D-ribose 1-diphosphate => ADP + Nicotinate D-ribonucleotide + Phosphate + Diphosphate in the cytosol. Nicotinic acid mononucleotide pyrophosphorylase (EC 6.3.4.21), encoded by WP_092612571.1.
- ATP + N Ribosylnicotinamide C11H15N2O5 => ADP + H+ + NMN in the cytosol. Ribosylnicotinamide kinase (EC 2.7.1.22), encoded by WP_092535988.1.
- Coproporphyrinogen III + 2 H+ + O2 => 2 CO2 + 2 H2O + Protoporphyrinogen IX in the cytosol. Coproporphyrinogen oxidase (O2 required) (EC 1.3.3.3), encoded by WP_092609733.1.
- L-Glutamate 1-semialdehyde <=> 5-Amino-4-oxopentanoate in the cytosol. Glutamate-1-semialdehyde aminotransferase (EC 5.4.3.8), encoded by WP_092607192.1.
- 2 5-Amino-4-oxopentanoate => H+ + 2 H2O + Porphobilinogen in the cytosol. Porphobilinogen synthase (EC 4.2.1.24), encoded by WP_092607189.1.
- H2O + 4 Porphobilinogen => Hydroxymethylbilane + 4 Ammonium in the cytosol. Hydroxymethylbilane synthase (EC 4.3.1.8), encoded by WP_092607184.1.
- Hydroxymethylbilane => H2O + Uroporphyrinogen III in the cytosol. Uroporphyrinogen-III synthase (EC 4.2.1.75), encoded by WP_092607186.1.
- 4 H+ + Uroporphyrinogen III => 4 CO2 + Coproporphyrinogen III in the cytosol. Uroporphyrinogen decarboxylase (uroporphyrinogen III) (EC 4.1.1.37), encoded by WP_092607179.1.
- L-Glutamyl-tRNA(Glu) + H+ + Nicotinamide adenine dinucleotide phosphate - reduced => L-Glutamate 1-semialdehyde + Nicotinamide adenine dinucleotide phosphate + TRNA (Glu) in the cytosol. Glutamyl-tRNA reductase (EC 1.2.1.70), encoded by WP_092607175.1.
- ATP + L-Glutamate + TRNA (Glu) => AMP + L-Glutamyl-tRNA(Glu) + Diphosphate in the cytosol. Glutamyl-tRNA synthetase (EC 6.1.1.24), no gene assigned.